Organism: Vagococcus penaei. Proteins placed by automatic annotation (unreviewed entries).

Sub-pathway: CO(2) and NH(3) from carbamoyl phosphate
Step 1 of 1: carbamate kinase (EC 2.7.2.2). Genes: BW732_06955 (A0A1Q2D6B7), BW732_07900 (A0A1Q2D6Y2)
  hydrogencarbonate + NH4(+) + ATP = carbamoyl phosphate + ADP + H2O + H(+) [RHEA:10152]

Pathway: carbamoyl phosphate degradation (metabolic intermediate metabolism) in Vagococcus penaei.
